AGORA2 Anaerofustis stercorihominis DSM 17244: Biotin metabolism
Organism: Anaerofustis stercorihominis DSM 17244
4 reactions and 5 genes.

reaction | equation | compartment | EC | gene rule | PMID
biotin-[acetyl-CoA-carboxylase] ligase, irreversible | Biotinyl-5-AMP + Diphosphate => ATP + Biotin + H+ | cytosol | 6.2.1.11, 6.3.4.9, 6.3.4.10, 6.3.4.11, 6.3.4.15 | 6666666.58838.peg.738 | -
biotin-carboxyl-carrier-protein:carbon-dioxide ligase (ADP-forming) | Holocarboxylase (biotin covalent bound to Lys residue of apoC) + ATP + Bicarbonate => ADP + Carboxybiotin-carboxyl-carrier protein + H+ + phosphate | cytosol | - | 6666666.58838.peg.1997 and 6666666.58838.peg.1998 and 6666666.58838.peg.738 and 6666666.58838.peg.738 | -
dethiobiotin synthase | ATP + CO2 + 7,8-Diaminononanoate => ADP + Dethiobiotin + 3 H+ + phosphate | cytosol | 6.3.3.3 | 445971.6.1470.peg | -
Biotin synthase | S-Adenosyl-L-methionine + Dethiobiotin + Sulfur => Biotin + 5-Deoxyadenosine + H+ + L-methionine | cytosol | 2.8.1.6 | 445971.6.1471.peg | -